Transport, Outer Membrane in Nocardia mexicana NBRC 108244
Subsystem of EMBL GEMs Nocardia mexicana NBRC 108244, a genome-scale metabolic model of Nocardia mexicana NBRC 108244. It holds 15 reactions and 2 genes.
The model file names no subsystems; reactions are grouped by the subsystem or pathway that their identifiers have in BiGG, VMH, KEGG or MetaCyc, so a group may be only a fragment of its pathway.

1. Ketogluconate transport via diffusion  extracellular to periplasm (2DHGLCNtex)
   2-Dehydro-D-gluconate [extracellular space] ⇌ 2-Dehydro-D-gluconate [periplasm]

2. 3,4DHBZt2 (3_4DHBZt2)
   3,4-Dihydroxybenzoate [extracellular space] ⇌ 3,4-Dihydroxybenzoate [periplasm]

3. 3-methylbutanoic acid transport via diffusion (extracellular to periplasm) (3MBtex)
   3-Methylbutanoic acid [extracellular space] ⇌ 3-Methylbutanoic acid [periplasm]

4. 4-Hydroxybenzoate transport (extracellular) (4HBZtex)
   4-Hydroxybenzoate [extracellular space] ⇌ 4-Hydroxybenzoate [periplasm]

5. Adenosine transport via diffusion (extracellular to periplasm) (ADNtex)
   Adenosine [extracellular space] ⇌ Adenosine [periplasm]

6. Arsenate transporter (extracellular to periplasm) (ASO4tex)
   Arsenate [extracellular space] ⇌ Arsenate [periplasm]

7. Benzoate transport via diffusion (extracellular to periplasm) (BZtex)
   Benzoate [extracellular space] ⇌ Benzoate [periplasm]

8. CHOLS LPAREN ex RPAREN (CHOLS_ex)
   Choline sulfate [extracellular space] ⇌ Choline sulfate [periplasm]
   Genes: WP_068030204.1

9. Deoxyadenosine transport via diffusion (extracellular to periplasm) (DADNtex)
   Deoxyadenosine [extracellular space] ⇌ Deoxyadenosine [periplasm]

10. Deoxycytidine transport via diffusion (extracellular to periplasm) (DCYTtex)
   Deoxycytidine [extracellular space] ⇌ Deoxycytidine [periplasm]

11. Guanine transport via diffusion (extracellular to periplasm) (GUAtex)
   Guanine [extracellular space] ⇌ Guanine [periplasm]

12. 4-hydroxyphenylacetate transport via diffusion (extracellular to periplasm) (HPAtex)
   4-Hydroxyphenylacetate [extracellular space] ⇌ 4-Hydroxyphenylacetate [periplasm]
   Genes: WP_068030130.1

13. Inosine transport via diffusion (extracellular to periplasm) (INStex)
   Inosine [extracellular space] ⇌ Inosine [periplasm]

14. Protoheme transport irreversible out via diffusion (periplasm to extracellular) (PHEMEtiex)
   Protoheme [periplasm] → Protoheme [extracellular space]

15. Uridine transport via diffusion (extracellular to periplasm) (URItex)
   Uridine [extracellular space] ⇌ Uridine [periplasm]